Tyrosine, Tryptophan, and Phenylalanine Metabolism in Aequorivita viscosa CGMCC 1 11023
Subsystem of EMBL GEMs Aequorivita viscosa CGMCC 1 11023, a genome-scale metabolic model of Aequorivita viscosa CGMCC 1 11023. It holds 20 reactions and 12 genes.
The model file names no subsystems; reactions are grouped by the subsystem or pathway that their identifiers have in BiGG, VMH, KEGG or MetaCyc, so a group may be only a fragment of its pathway.

1. 3-deoxy-D-arabino-heptulosonate 7-phosphate synthetase, EC 2.5.1.54
   D-Erythrose 4-phosphate + H2O + Phosphoenolpyruvate -> 2-Dehydro-3-deoxy-D-arabino-heptonate 7-phosphate + Phosphate  (cytosol)
   Genes: WP_073215206.1

2. 3-dehydroquinate synthase, EC 4.2.3.4
   2-Dehydro-3-deoxy-D-arabino-heptonate 7-phosphate -> 3-Dehydroquinate + Phosphate  (cytosol)
   Genes: WP_073216216.1 or WP_073216536.1

3. 3-dehydroquinate dehydratase, irreversible, EC 4.2.1.10
   3-Dehydroquinate -> 3-Dehydroshikimate + H2O  (cytosol)
   Genes: WP_073221436.1

4. Shikimate dehydrogenase, EC 1.1.1.282
   3-Dehydroshikimate + H+ + Nicotinamide adenine dinucleotide phosphate - reduced <-> Nicotinamide adenine dinucleotide phosphate + Shikimate  (cytosol)
   Genes: WP_073218714.1

5. Shikimate kinase, EC 2.7.1.71
   ATP + Shikimate -> ADP + H+ + Shikimate 5-phosphate  (cytosol)
   Genes: WP_073216536.1

6. 3-phosphoshikimate 1-carboxyvinyltransferase, EC 2.5.1.19
   Phosphoenolpyruvate + Shikimate 5-phosphate <-> 5-O-(1-Carboxyvinyl)-3-phosphoshikimate + Phosphate  (cytosol)
   Genes: WP_073215224.1

7. Chorismate synthase, EC 4.2.3.5
   5-O-(1-Carboxyvinyl)-3-phosphoshikimate -> Chorismate + Phosphate  (cytosol)
   Genes: WP_073219477.1

8. Anthranilate synthase, EC 4.1.3.27
   Chorismate + L-Glutamine -> Anthranilate + L-Glutamate + H+ + Pyruvate  (cytosol)
   Genes: WP_092842577.1 or (WP_073214335.1 and WP_092842577.1)

9. Anthranilate phosphoribosyltransferase, EC 2.4.2.18
   Anthranilate + 5-Phospho-alpha-D-ribose 1-diphosphate -> Diphosphate + N-(5-Phospho-D-ribosyl)anthranilate  (cytosol)
   Genes: WP_092842577.1

10. Phosphoribosylanthranilate isomerase (irreversible), EC 5.3.1.24
   N-(5-Phospho-D-ribosyl)anthranilate -> 1-(2-Carboxyphenylamino)-1-deoxy-D-ribulose 5-phosphate  (cytosol)

11. Indole-3-glycerol-phosphate synthase, EC 4.1.1.48
   1-(2-Carboxyphenylamino)-1-deoxy-D-ribulose 5-phosphate + H+ -> C'-(3-Indolyl)-glycerol 3-phosphate + CO2 + H2O  (cytosol)

12. Tryptophan synthase (indoleglycerol phosphate), EC 4.2.1.20
   C'-(3-Indolyl)-glycerol 3-phosphate + L-Serine -> Glyceraldehyde 3-phosphate + H2O + L-Tryptophan  (cytosol)
   Genes: WP_073221701.1

13. Phenylalanine transaminase, EC 2.6.1.9
   2-Oxoglutarate + L-Phenylalanine <-> L-Glutamate + Phenylpyruvate  (cytosol)
   Genes: WP_073213656.1 or WP_073218616.1

14. Tyrosine transaminase, EC 2.6.1.1, 2.6.1.5, 2.6.1.57
   2-Oxoglutarate + L-Tyrosine <-> 3-(4-Hydroxyphenyl)pyruvate + L-Glutamate  (cytosol)
   Genes: WP_073213656.1 or WP_073218616.1

15. Indolepyruvate ferredoxin oxidoreductase (phenylpyvurate)
   Coenzyme A + Phenylpyruvate + Ferredoxin (oxidized form 4:2) <-> CO2 + H+ + Phenylacetyl-CoA + Ferredoxin (reduced form 4:2)  (cytosol)

16. Indolepyruvate ferredoxin oxidoreductase
   Coenzyme A + Indolepyruvate + Ferredoxin (oxidized form 4:2) <-> CO2 + H+ + Ferredoxin (reduced form 4:2) + S-2-(indol-3-yl)acetyl-CoA  (cytosol)

17. Chorismate mutase, EC 5.4.99.5
   Chorismate -> Prephenate  (cytosol)
   Genes: WP_073215206.1

18. Prephenate dehydratase, EC 4.2.1.91
   H+ + Prephenate -> CO2 + H2O + Phenylpyruvate  (cytosol)

19. Indole 3 pyruvate decarboxylase, EC 4.1.1.74
   H+ + Indolepyruvate <-> CO2 + Indole 3 acetaldehyde  (cytosol)

20. Tryptophan synthase (indole), EC 4.2.1.20
   Indole + L-Serine -> H2O + L-Tryptophan  (cytosol)
   Genes: WP_073221701.1